Polypeptide chain elongation in Paenibacillus agri

Class: Protein biosynthesis. Proteins placed by automatic annotation (unreviewed entries).

Other members. Genes: efp (HPT30_19745, A0A850EUS3)
